# Solute transport > primary active transport > V-type ATPase complex > peripheral V1 subcomplex > subunit B

Organism: Trifolium pratense
Source: MapMan bin assignment (PLAZA 5.0)

Genes assigned to this bin (3):
- TPR.G32112
- TPR.G16606
- TPR.G2414

Identifier: 24.1.1.2.2
Parent bin: Solute transport > primary active transport > V-type ATPase complex > peripheral V1 subcomplex
